Cadherin signaling - Scomber scombrus (Atlantic mackerel)
KEGG pathway ssco04519
Organism: Scomber scombrus (Atlantic mackerel) (Eukaryotes > Animals > Fishes > other Teleostei)
The steps and any description are KEGG's general ones. This genome's genes are matched to them by orthology.

Interactions and regulation (reference wiring, genes placed by orthology)
* The complex of wasf1 + abi2b/133993434 [ABI2] + brk1 + nckap1l/nckap1 + cyfip1/cyfip2 activates arpc5b group (arpc5b, arpc4, arpc3, arpc1b, arpc1a, arpc2, 133990903 [ARPC5], 133977290 [ARPC4], zgc:86896, 133992172 [ACTR2], 134000004 [ACTR2], zgc:101810).
* arpc5b group activates actb1/actb2/133978618 [ACTB_G1].
* wnt16 group (wnt16, wnt4, wnt4b, wnt1, wnt5a, wnt5b, wnt6b, wnt7aa, wnt7bb, wnt7ab, wnt7ba, wnt10b, wnt10a, wnt11, wnt9a, wnt9b, 133985636 [WNT8]) activates the complex of lrp5/lrp6 + fzd10 group (fzd10, fzd9b, fzd5, fzd8a, fzd3b, fzd3a, fzd1, fzd4, fzd6, 133999726 [FZD2], 133990789 [FZD5_8], 133993160 [FZD1_7]).
* The complex of lrp5/lrp6 + fzd10 group activates 133981083 [DVL]/133987550 [DVL].
* 133981083 [DVL]/133987550 [DVL] inhibits the complex of gsk3ba + axin1 group (axin1, axin2, 133995441 [AXIN1], 133998954 [AXIN2]) + apc2/133977164 [APC].
* cdh4 group (cdh4, cdh5, cdh11, cdh15, cdh16, cdh17, cdh26.1, cdh27, cdh23, 133985056 [CDH2], 133987214 [CDH4], 134001957 [CDH7], 134001942 [CDH12], 134001954 [CDH20], 133987676 [CDH26], si:busm1-71b9.3, 133992260 [CDH1], 133992370 [CDH1]) dissociates from ctnnd1 group (ctnnd1, ctnnd2b, ctnnd2a, 133985530 [CTNND1]) and ctnnb1/133996015 [CTNNB1].
* ctnnd1 group activates vav3a.
* ctnnd1 group inhibits rhoab/133987174 [RHOA]/134004557 [RHOA].
* vav3a activates cdc42l/133977926 [CDC42] and rac2 group (rac2, rac3a, rac3b, 134000240 [RAC1], 134003717 [RAC1]).
* rhoab/133987174 [RHOA]/134004557 [RHOA] activates rock1/rock2a/133997129 [ROCK2].
* rock1/rock2a/133997129 [ROCK2] indirectly activates ikbkb group (ikbkb, ikbkg, 133991460 [IKBKA], 134003298 [IKBKA]).
* ikbkb group activates nfkbiaa/nfkbiab by phosphorylation.
* nfkbiaa/nfkbiab dissociates from the complex of nfkb1 + rela.
* ctnnb1/133996015 [CTNNB1] indirectly activates ctnnb1/133996015 [CTNNB1].
* ctnnb1/133996015 [CTNNB1] dissociates from ctnna1/ctnna2.
* ctnnb1/133996015 [CTNNB1] activates the complex of lef1 group (lef1, tcf7, tcf7l2, tcf7l1b, tcf7l1a) + ep300b group (ep300b, crebbpa, ep300a, 133988096 [EP300]).
* ctnna1/ctnna2 inhibits ikbkb group.
* gsk3ba inhibits ctnnb1/133996015 [CTNNB1] by phosphorylation.
* The complex of pcdh2a39/133994344 [PCDHA] + 133986329 [PCDHB] + 133986305 [PCDHGC] inhibits ptk2bb/134006634 [PTK2B] and ptk2aa/133983700 [PTK2].
* ptk2bb/134006634 [PTK2B] inhibits rac2 group.
* ptk2bb/134006634 [PTK2B] inhibits gsk3ba by phosphorylation.
* rac2 group activates wasf1.
* 133986305 [PCDHGC] indirectly activates axin1 group.
* axin1 group activates the complex of gsk3ba + apc2/133977164 [APC] + csnk1a1.
* 133986305 [PCDHGC] inhibits ctnnb1/133996015 [CTNNB1].
* ppp1r1b/134003661 [PPP1R1B] inhibits ppp1cc group (ppp1cc, ppp1caa, 133997418 [PPP1C], 134000612 [PPP1C], 134003903 [PPP1C], 134005484 [PPP1C]).
* cdh4 group binds ctnnb1/133996015 [CTNNB1], jupa/133998944 [JUP] and ctnnd1 group.
* cdh4 group activates egfra/erbb2, fgfr1a/133995525 [FGFR1], met, flt4/kdr, igf1ra/igf1rb and pdgfra/pdgfrb/133993700 [PDGFRB].
* ctnnd1 group activates arhgap35a/arhgap35b.
* arhgap35a/arhgap35b inhibits rhoab/133987174 [RHOA]/134004557 [RHOA].
* jupa/133998944 [JUP] binds ctnna1/ctnna2.
* ctnna1/ctnna2 binds wtip/ajuba/133983310 [AJUBA], actb1/actb2/133978618 [ACTB_G1] and afdna group (afdna, lima1a, actn4, actn1, 134001130 [FMN1], 134001264 [AF6], 133977402 [LIMA1], 134003527 [VCL]).
* ctnna1/ctnna2 activates the complex of wwc1 + nf2a/nf2b.
* wtip/ajuba/133983310 [AJUBA] indirectly activates the complex of tead1a group (tead1a, tead1b, tead3a, tead3b, 133981785 [TEAD]) + yap1/133994574 [YAP1].
* wtip/ajuba/133983310 [AJUBA] inhibits the complex of lats2/lats1 + mob1a/133995380 [MOB1].
* The complex of lats2/lats1 + mob1a/133995380 [MOB1] inhibits the complex of tead1a group + yap1/133994574 [YAP1] by phosphorylation.
* afdna group binds actb1/actb2/133978618 [ACTB_G1].
* ctnnb1/133996015 [CTNNB1] binds ctnna1/ctnna2.
* wwc1 activates the complex of lats2/lats1 + mob1a/133995380 [MOB1].
* nf2a/nf2b activates sav1.
* sav1 activates lats2/lats1 by phosphorylation.
* pcdh20 group (pcdh20, pcdh11, pcdh20l, pcdh7a, pcdh1a, pcdh7b, 133984696 [PCDHD1], 133985967 [PCDHD1]) inhibits ppp1cc group and ctnnb1/133996015 [CTNNB1].
* pcdh17 group (pcdh17, pcdh19, pcdh18b, pcdh12, pcdh10b, pcdh8.2, pcdh8.1, pcdh10a, si:ch73-233f7.1, 133990866 [PCDH12_17_18], 133993072 [PCDH12_17_18], 133993851 [PCDH12_17_18], 134000987 [PCDH12_17_18]) indirectly activates the complex of gsk3ba + apc2/133977164 [APC] + csnk1a1.
* pcdh17 group activates taok3a group (taok3a, taok1a, taok1b, taok3b, taok2a, taok2b).
* pcdh17 group binds cdh11/133985056 [CDH2].
* mapk12a group (mapk12a, mapk13, mapk14a, mapk11, mapk14b, zgc:171775, 134004461 [P38]) activates the complex of 133985056 [CDH2] + pcdh17 group + taok3a group.
* egfra/erbb2 indirectly activates rras2 group (rras2, rras, mrasa, hrasb, kras, zgc:55558).
* rras2 group activates raf1a.
* raf1a activates map2k1/map2k2a by phosphorylation.
* map2k1/map2k2a activates mapk1/mapk3 by phosphorylation.
* pcdh17 group binds 133985056 [CDH2] and the complex of wasf1 + abi2b/133993434 [ABI2] + brk1 + nckap1l/nckap1 + cyfip1/cyfip2.
* The complex of wasf1 + abi2b/133993434 [ABI2] + brk1 + nckap1l/nckap1 + cyfip1/cyfip2 activates arpc5b group.
* actb1/actb2/133978618 [ACTB_G1] indirectly activates 133985056 [CDH2] and gabra4 group (gabra4, gabra6a, gabra6b, gabra1, gabra3, gabra2a, gabra5, gabrb3, gabrb2a, gabrb1, gabrd, gabrg2, gabrg1, gabrp, gabrzb, gabrb4, 133997452 [GABRR], 133997594 [GABRR], 133985449 [GABRA], 133993746 [GABRB], 134006594 [GABRB], 133984485 [GABRG], 134006596 [GABRG]).
* pcdh17 group binds gabra4 group.
* erbin inhibits shoc2.
* shoc2 activates rras2 group.
* pkp2 indirectly activates yap1/133994574 [YAP1].
* 133992184 [PCDH15]/134003104 [PCDH15] binds cdh23.
* cdh23 binds ush1c/ush1ga/134003310 [USH1G].
* ush1c/ush1ga/134003310 [USH1G] binds myo1ha group (myo1ha, myo1eb, myo1ea, myo1f, myo1b, myo1g, myo7aa, myo7ab, 133980599 [MYO1], 133993788 [MYO1], 133995788 [MYO1], 133995789 [MYO1]).
* cdh23 binds 133992184 [PCDH15]/134003104 [PCDH15].
* 133992184 [PCDH15]/134003104 [PCDH15] binds the complex of lhfpl4a group (lhfpl4a, lhfpl4b, lhfpl5b, lhfpl2a, lhfpl5a, lhfpl3, 133979509 [LHFPL], 133980657 [LHFPL], 133982481 [LHFPL], 133988104 [LHFPL]) + tmie + tmc1 group (tmc1, tmc2b, tmc4, tmc5, tmc6b, tmc2a, tmc6a, tmc8, 133980375 [TMC], 134002181 [TMC]) + cib2/133987071 [CIB2].
* wnt16 group activates the complex of lrp5/lrp6 + fzd10 group.
* The complex of lrp5/lrp6 + fzd10 group indirectly activates ctnnb1/133996015 [CTNNB1].
* ctnnb1/133996015 [CTNNB1] activates the complex of lef1 group + ep300b group.
* The complex of 133990653 [DSG2] + dsc2l binds the complex of pkp3a/pkp2/133980689 [PKP3] + dspa + jupa/133998944 [JUP].
* The complex of 133990653 [DSG2] + dsc2l indirectly activates gja1b and scn3b group (scn3b, scn1ba, scn2b, si:ch211-225p5.8, 133996641 [SCN1B], 133991233 [SCN5A]).
* The complex of pkp3a/pkp2/133980689 [PKP3] + dspa + jupa/133998944 [JUP] binds krt94 group (krt94, desmb, desma, ngs, 133999204 [KRT1], 133978158 [VIM]).
* jupa/133998944 [JUP] inhibits ctnnb1/133996015 [CTNNB1].
* celsr3/celsr2/celsr1a binds the complex of celsr3/celsr2/celsr1a + 133990620 [VANGL]/134006645 [VANGL].
* fat3a group (fat3a, fat2, fat1a, 133994539 [FAT1_3]) binds rereb/rerea, abi2b group (abi2b, nckap1l, nckap1, cyfip1, cyfip2, brk1, wasf1, 133993434 [ABI2]) and enah/vaspb/133994600 [VASP].
* 133990620 [VANGL]/134006645 [VANGL] activates prickle2b group (prickle2b, prickle1a, prickle3, prickle1b, 133987425 [PRICKLE]).
* wnt5a/wnt5b/wnt11 activates the complex of celsr3/celsr2/celsr1a + fzd10 group.
* The complex of celsr3/celsr2/celsr1a + fzd10 group activates the complex of 133981083 [DVL]/133987550 [DVL] + ankrd6b/134001196 [ANKRD6].
* The complex of 133981083 [DVL]/133987550 [DVL] + ankrd6b/134001196 [ANKRD6] activates daam2/daam1a/133997165 [DAAM].
* The complex of 133981083 [DVL]/133987550 [DVL] + ankrd6b/134001196 [ANKRD6] indirectly activates rac2 group.
* daam2/daam1a/133997165 [DAAM] dissociates from rhoab/133987174 [RHOA]/134004557 [RHOA].
* rhoab/133987174 [RHOA]/134004557 [RHOA] indirectly activates mapk9 group (mapk9, mapk8a, mapk10, mapk8b).
* rac2 group indirectly activates mapk9 group.

Genes
* wnt4 (133977928): wingless-type MMTV integration site family, member 4 [K00408]
* wnt4b (133982960): wingless-type MMTV integration site family, member 4 [K00408]
* wnt5a (133987179): wingless-type MMTV integration site family, member 5 [K00444]
* wnt5b (134004224): wingless-type MMTV integration site family, member 5 [K00444]
* wnt6b (133992887): wingless-type MMTV integration site family, member 6 [K00445]
* wnt7aa (133976902): wingless-type MMTV integration site family, member 7 [K00572]
* wnt7bb (133981423): wingless-type MMTV integration site family, member 7 [K00572]
* wnt7ab (133987378): wingless-type MMTV integration site family, member 7 [K00572]
* wnt7ba (134004200): wingless-type MMTV integration site family, member 7 [K00572]
* 133985636: protein Wnt-8a-like [K00714]
* wnt9a (133990994): wingless-type MMTV integration site family, member 9 [K01064]
* wnt9b (133999878): wingless-type MMTV integration site family, member 9 [K01064]
* wnt10b (133987960): wingless-type MMTV integration site family, member 10 [K01357]
* wnt10a (133992584): wingless-type MMTV integration site family, member 10 [K01357]
* wnt11 (133993939): wingless-type MMTV integration site family, member 11 [K01384]
* wnt16 (134004265): wingless-type MMTV integration site family, member 16 [K01558]
* 133977164: adenomatosis polyposis coli protein [K02085]
* apc2 (133985327): adenomatosis polyposis coli protein [K02085]
* ctnnb1 (133983055): catenin beta 1 [K02105]
* 133996015: catenin beta 1 [K02105]
* 133995441: axin 1 [K02157]
* axin1 (134000138): axin 1 [K02157]
* 133999726: frizzled 2 [K02235]
* fzd3b (133988071): frizzled 3 [K02329]
* fzd3a (133997604): frizzled 3 [K02329]
* 133981083: segment polarity protein dishevelled homolog DVL-3 [K02353]
* 133987550: segment polarity protein dishevelled homolog DVL-1-like [K02353]
* fzd4 (133980416): frizzled 4 [K02354]
* 133990789: frizzled 5/8 [K02375]
* fzd5 (133992761): frizzled 5/8 [K02375]
* fzd8a (134002266): frizzled 5/8 [K02375]
* fzd6 (133983256): frizzled 6 [K02376]
* fzd1 (133983228): frizzled-1 [K02432]
* 133993160: frizzled-7-A-like [K02432]
* nfkb1 (133985968): nuclear factor NF-kappa-B p105 subunit [K02580]
* tcf7 (133994542): transcription factor 7 [K02620]
* hrasb (133982350): GTPase HRas [K02833]
* fzd10 (133979015): frizzled 9/10 [K02842]
* fzd9b (133980658): frizzled 9/10 [K02842]
* lrp5 (133981502): low density lipoprotein receptor-related protein 5/6 [K03068]
* lrp6 (134004284): low density lipoprotein receptor-related protein 5/6 [K03068]
* gsk3ba (133993219): (RefSeq) glycogen synthase kinase-3 beta isoform X1 [K03083; EC 2.7.11.26]
* wnt1 (133987383): wingless-type MMTV integration site family, member 1 [K03209]
* egfra (133990959): (RefSeq) epidermal growth factor receptor [K04361; EC 2.7.10.1]
* fgfr1a (133978710): (RefSeq) fibroblast growth factor receptor 1-A isoform X1 [K04362; EC 2.7.10.1]
* 133995525: fibroblast growth factor receptor 1-A-like [K04362; EC 2.7.10.1]
* pdgfra (133984808): (RefSeq) platelet-derived growth factor receptor alpha [K04363; EC 2.7.10.1]
* raf1a (133988391): (RefSeq) raf-1 proto-oncogene, serine/threonine kinase a isoform X1 [K04366; EC 2.7.11.1]
* map2k1 (133981927): (RefSeq) dual specificity mitogen-activated protein kinase kinase 1 [K04368; EC 2.7.12.2]
* map2k2a (133984341): (RefSeq) dual specificity mitogen-activated protein kinase kinase 2a [K04369; EC 2.7.12.2]
* mapk1 (133978724): (RefSeq) mitogen-activated protein kinase 1 [K04371; EC 2.7.11.24]
* mapk3 (133998894): (RefSeq) mitogen-activated protein kinase 3 [K04371; EC 2.7.11.24]
* 133998954: axin 2 [K04385]
* axin2 (133999332): axin 2 [K04385]
* 134000240: ras-related C3 botulinum toxin substrate 1-like [K04392]
* 134003717: ras-related C3 botulinum toxin substrate 1 [K04392]
* 133977926: cell division control protein 42 homolog [K04393]
* cdc42l (133982984): cell division cycle 42, like [K04393]
* taok3a (133978692): (RefSeq) serine/threonine-protein kinase TAO3 [K04429; EC 2.7.11.1]
* taok1a (133980226): (RefSeq) serine/threonine-protein kinase TAO1 [K04429; EC 2.7.11.1]
* taok1b (133994090): (RefSeq) serine/threonine-protein kinase TAO1 isoform X1 [K04429; EC 2.7.11.1]
* taok3b (133995323): (RefSeq) serine/threonine-protein kinase TAO3 [K04429; EC 2.7.11.1]
* taok2a (133999076): (RefSeq) LOW QUALITY PROTEIN: serine/threonine-protein kinase TAO2 [K04429; EC 2.7.11.1]
* taok2b (134002932): (RefSeq) serine/threonine-protein kinase TAO2 isoform X1 [K04429; EC 2.7.11.1]
* mapk9 (133985410): (RefSeq) mitogen-activated protein kinase 9 [K04440; EC 2.7.11.24]
* mapk8a (133992371): (RefSeq) mitogen-activated protein kinase 8 isoform X1 [K04440; EC 2.7.11.24]
* mapk10 (133995772): (RefSeq) mitogen-activated protein kinase 10 isoform X1 [K04440; EC 2.7.11.24]
* mapk8b (134003796): (RefSeq) mitogen-activated protein kinase 8 isoform X1 [K04440; EC 2.7.11.24]
* mapk12a (133981425): (RefSeq) mitogen-activated protein kinase 12 [K04441; EC 2.7.11.24]
* mapk13 (133987443): (RefSeq) mitogen-activated protein kinase 13 [K04441; EC 2.7.11.24]
* mapk14a (133988066): (RefSeq) mitogen-activated protein kinase 14A isoform X1 [K04441; EC 2.7.11.24]
* zgc:171775 (133988261): (RefSeq) STKc_p38 domain-containing protein [K04441; EC 2.7.11.24]
* mapk11 (134004159): (RefSeq) mitogen-activated protein kinase 11 [K04441; EC 2.7.11.24]
* mapk14b (134004389): (RefSeq) mitogen-activated protein kinase 14B isoform X1 [K04441; EC 2.7.11.24]
* 134004461: mitogen-activated protein kinase 12-like [K04441; EC 2.7.11.24]
* 133991460: inhibitor of nuclear factor kappa-B kinase subunit alpha-like isoform X1 [K04467; EC 2.7.11.10]
* 134003298: inhibitor of nuclear factor kappa-B kinase subunit alpha-like [K04467; EC 2.7.11.10]
* tcf7l1b (133978574): transcription factor 7-like 1 [K04490]
* tcf7l1a (133995526): transcription factor 7-like 1 [K04490]
* tcf7l2 (134003738): transcription factor 7-like 2 [K04491]
* lef1 (133992403): lymphoid enhancer-binding factor 1 [K04492]
* 133988096: CREB-binding protein-like [K04498; EC 2.3.1.48]
* ep300b (133999110): (RefSeq) histone acetyltransferase p300 isoform X1 [K04498; EC 2.3.1.48]
* crebbpa (133999520): (RefSeq) CREB-binding protein isoform X1 [K04498; EC 2.3.1.48]
* ep300a (134003013): (RefSeq) histone acetyltransferase p300 isoform X1 [K04498; EC 2.3.1.48]
* psen1 (134001114): (RefSeq) presenilin-1 isoform X1 [K04505; EC 3.4.23.-]
* 133990620: vang-like protein 2 [K04510]
* 134006645: vang-like protein 1 isoform X1 [K04510]
* prickle2b (133977489): prickle [K04511]
* prickle1a (133981848): prickle [K04511]
* 133987425: prickle [K04511]
* prickle3 (133987523): prickle [K04511]
* prickle1b (134004483): prickle [K04511]
* 133997165: dishevelled associated activator of morphogenesis [K04512]
* daam2 (134000462): dishevelled associated activator of morphogenesis [K04512]
* daam1a (134001363): dishevelled associated activator of morphogenesis [K04512]
* rhoab (133987120): rho-related GTP-binding protein RhoA-B [K04513]
* 133987174: rho-related GTP-binding protein RhoA-C-like [K04513]
* 134004557: transforming protein RhoA [K04513]
* rock1 (133990215): (RefSeq) rho-associated protein kinase 1 [K04514; EC 2.7.11.39]
* psen2 (133999928): (RefSeq) presenilin-2 [K04522; EC 3.4.23.-]
* celsr1a (134004213): (RefSeq) cadherin EGF LAG seven-pass G-type receptor 1 [K04600]
* celsr2 (133977168): (RefSeq) cadherin EGF LAG seven-pass G-type receptor 2 [K04601]
* celsr3 (133987904): (RefSeq) cadherin EGF LAG seven-pass G-type receptor 3 [K04602]
* nfkbiaa (133997840): NF-kappa-B inhibitor alpha [K04734]
* nfkbiab (134000600): NF-kappa-B inhibitor alpha [K04734]
* rela (134005482): transcription factor p65 [K04735]
* 133991233: voltage-gated sodium channel type V alpha [K04838]
* si:ch211-225p5.8 (133983944): voltage-gated sodium channel type I beta [K04845]
* scn1ba (133983946): voltage-gated sodium channel type I beta [K04845]
* 133996641: voltage-gated sodium channel type I beta [K04845]
* scn2b (133980483): voltage-gated sodium channel type II beta [K04846]
* scn3b (133980805): voltage-gated sodium channel type III beta [K04847]
* erbb2 (134003891): (RefSeq) receptor tyrosine-protein kinase erbB-2 isoform X1 [K05083; EC 2.7.10.1]
* igf1ra (133981457): (RefSeq) insulin-like growth factor 1a receptor [K05087; EC 2.7.10.1]
* igf1rb (134001970): (RefSeq) insulin-like growth factor 1b receptor [K05087; EC 2.7.10.1]
* pdgfrb (133986117): (RefSeq) platelet-derived growth factor receptor beta [K05089; EC 2.7.10.1]
* 133993700: platelet-derived growth factor receptor beta-like isoform X1 [K05089; EC 2.7.10.1]
* flt4 (133985813): (RefSeq) vascular endothelial growth factor receptor 3 [K05097; EC 2.7.10.1]
* kdr (133984583): (RefSeq) vascular endothelial growth factor receptor 2 isoform X1 [K05098; EC 2.7.10.1]
* met (133982424): (RefSeq) hepatocyte growth factor receptor [K05099; EC 2.7.10.1]
* ryk (133985096): (RefSeq) tyrosine-protein kinase RYK [K05128; EC 2.7.10.1]
* 133985449: gamma-aminobutyric acid receptor subunit alpha [K05175]
* gabra4 (133985474): gamma-aminobutyric acid receptor subunit alpha [K05175]
* gabra6a (133985615): gamma-aminobutyric acid receptor subunit alpha [K05175]
* gabra6b (133993679): gamma-aminobutyric acid receptor subunit alpha [K05175]
* gabra1 (133993680): gamma-aminobutyric acid receptor subunit alpha [K05175]
* gabra3 (133993692): gamma-aminobutyric acid receptor subunit alpha [K05175]
* gabra2a (134000508): gamma-aminobutyric acid receptor subunit alpha [K05175]
* gabra5 (134006595): gamma-aminobutyric acid receptor subunit alpha [K05175]
* gabrb3 (133984676): gamma-aminobutyric acid receptor subunit beta [K05181]
* gabrb2a (133986433): gamma-aminobutyric acid receptor subunit beta [K05181]
* 133993746: gamma-aminobutyric acid receptor subunit beta [K05181]
* gabrb1 (134001368): gamma-aminobutyric acid receptor subunit beta [K05181]
* 134006594: gamma-aminobutyric acid receptor subunit beta [K05181]
* gabrd (133987473): gamma-aminobutyric acid receptor subunit delta [K05184]
* 133984485: gamma-aminobutyric acid receptor subunit gamma [K05186]
* gabrg2 (133993649): gamma-aminobutyric acid receptor subunit gamma [K05186]
* gabrg1 (134000505): gamma-aminobutyric acid receptor subunit gamma [K05186]
* 134006596: gamma-aminobutyric acid receptor subunit gamma [K05186]
* gabrp (133985792): gamma-aminobutyric acid receptor subunit pi [K05189]
* gabrzb (133991643): gamma-aminobutyric acid receptor subunit pi [K05189]
* 133997452: gamma-aminobutyric acid receptor subunit rho-2-like [K05190]
* 133997594: gamma-aminobutyric acid receptor subunit rho-1-like [K05190]
* gabrb4 (133993736): gamma-aminobutyric acid receptor subunit theta [K05192]
* rereb (133977049): arginine-glutamic acid dipeptide repeats protein [K05628]
* rerea (133987140): arginine-glutamic acid dipeptide repeats protein [K05628]
* si:busm1-71b9.3 (133992259): cadherin 1, type 1, E-cadherin [K05689]
* 133992260: cadherin 1, type 1, E-cadherin [K05689]
* 133992370: cadherin 1, type 1, E-cadherin [K05689]
* 133985530: catenin (cadherin-associated protein), delta 1 [K05690]
* ctnnd1 (133987627): catenin (cadherin-associated protein), delta 1 [K05690]
* ctnna1 (133985671): catenin alpha [K05691]
* ctnna2 (133988320): catenin alpha [K05691]
* 133978618: actin, non-muscle 6.2 [K05692]
* actb1 (133995158): (RefSeq) actin, cytoplasmic 1 [K05692]
* actb2 (133999229): (RefSeq) actin, cytoplasmic 2 [K05692]
* actn4 (133980341): actinin alpha 1/4 [K05699]
* actn1 (134000671): actinin alpha 1/4 [K05699]
* 134003527: vinculin [K05700]
* afdna (133998005): afadin [K05702]
* 134001264: afadin [K05702]
* 133983700: focal adhesion kinase 1-like isoform X1 [K05725; EC 2.7.10.2]
* ptk2aa (133996974): (RefSeq) protein tyrosine kinase 2aa [K05725; EC 2.7.10.2]
* vav3a (134002245): guanine nucleotide exchange factor VAV3 [K05730]
* arhgap35a (133980730): glucocorticoid receptor DNA-binding factor 1 [K05732]
* arhgap35b (133994185): glucocorticoid receptor DNA-binding factor 1 [K05732]
* enah (133997575): enabled [K05746]
* cyfip1 (133985351): cytoplasmic FMR1 interacting protein [K05749]
* cyfip2 (133985781): cytoplasmic FMR1 interacting protein [K05749]
* nckap1l (133977259): NCK-associated protein 1 [K05750]
* nckap1 (133991865): NCK-associated protein 1 [K05750]
* abi2b (133976347): abl interactor 2 [K05751]
* 133993434: abl interactor 2 [K05751]
* brk1 (133977617): chromosome 3 open reading frame 10 [K05752]
* wasf1 (133997662): WAS protein family, member 1 [K05753]
* arpc5b (133985043): actin related protein 2/3 complex, subunit 5 [K05754]
* 133990903: actin related protein 2/3 complex, subunit 5 [K05754]
* 133977290: actin related protein 2/3 complex, subunit 4 [K05755]
* arpc4 (134004202): actin related protein 2/3 complex, subunit 4 [K05755]
* arpc3 (133995322): actin related protein 2/3 complex, subunit 3 [K05756]
* arpc1b (133995102): actin related protein 2/3 complex, subunit 1A/1B [K05757]
* arpc1a (133995123): actin related protein 2/3 complex, subunit 1A/1B [K05757]
* zgc:86896 (134000174): actin related protein 2/3 complex, subunit 1A/1B [K05757]
* arpc2 (133976375): actin related protein 2/3 complex, subunit 2 [K05758]
* ptk2bb (133997333): (RefSeq) protein tyrosine kinase 2 beta, b [K05871; EC 2.7.10.2]
* 134006634: protein-tyrosine kinase 2-beta-like isoform X1 [K05871; EC 2.7.10.2]
* pals1b (133997188): MAGUK p55 subfamily member 5 [K06091]
* pals1a (134000905): MAGUK p55 subfamily member 5 [K06091]
* si:dkey-92j12.5 (133985954): multiple PDZ domain protein [K06095]
* 134005444: multiple PDZ domain protein [K06095]
* amotl2a (133984848): angiomotin like [K06104]
* 133990606: angiomotin like [K06104]
* psenen (133983805): presenilin enhancer 2 [K06170]
* ncstn (133990394): nicastrin [K06171]
* aph1b (133983796): gamma-secretase subunit APH-1 [K06172]
* ppp1cc (133979017): (RefSeq) serine/threonine-protein phosphatase PP1-gamma catalytic subunit A [K06269; EC 3.1.3.16]
* 133997418: serine/threonine-protein phosphatase PP1-beta catalytic subunit-like [K06269; EC 3.1.3.16]
* ppp1caa (133999097): (RefSeq) protein phosphatase 1, catalytic subunit, alpha isozyme a [K06269; EC 3.1.3.16]
* 134000612: serine/threonine-protein phosphatase PP1-beta catalytic subunit-like [K06269; EC 3.1.3.16]
* 134003903: serine/threonine-protein phosphatase alpha-2 isoform-like [K06269; EC 3.1.3.16]
* 134005484: serine/threonine-protein phosphatase PP1-beta catalytic subunit [K06269; EC 3.1.3.16]
* vaspb (133980802): vasodilator-stimulated phosphoprotein [K06274]
* 133994600: vasodilator-stimulated phosphoprotein [K06274]
* cdh5 (133991844): cadherin 5, type 2, VE-cadherin [K06533]
* ywhae1 (133980140): 14-3-3 protein epsilon [K06630]
* 133993507: 14-3-3 protein epsilon [K06630]
* mob1a (133979180): MOB kinase activator 1 [K06685]
* 133995380: MOB kinase activator 1 [K06685]
* 133981414: disintegrin and metalloproteinase domain-containing protein 10-like isoform X1 [K06704; EC 3.4.24.81]
* adam10a (133983381): (RefSeq) disintegrin and metalloproteinase domain-containing protein 10 [K06704; EC 3.4.24.81]
* si:ch1073-396h14.1 (133985371): (RefSeq) disintegrin and metalloproteinase domain-containing protein 10 [K06704; EC 3.4.24.81]
* 133985056: cadherin-2-like [K06736]
* cdh4 (133977280): cadherin 4, type 1, R-cadherin [K06797]
* 133987214: cadherin 4, type 1, R-cadherin [K06797]
* 134001957: cadherin 7, type 2 [K06799]
* cdh11 (133991456): cadherin 11, type 2, OB-cadherin [K06803]
* 134001942: cadherin-12-like isoform X1 [K06804]
* 134001954: cadherin 20, type 2 [K06807]
* cdh15 (133984327): cadherin 15, M-cadherin [K06809]
* cdh16 (133991770): cadherin 16, KSP-cadherin [K06810]
* cdh17 (133983445): cadherin 17, LI cadherin [K06811]
* cdh23 (133991686): (RefSeq) LOW QUALITY PROTEIN: cadherin-23 [K06813]
* ikbkb (133979774): (RefSeq) inhibitor of nuclear factor kappa-B kinase subunit beta [K07209; EC 2.7.11.10]
* ikbkg (133988218): inhibitor of nuclear factor kappa-B kinase subunit gamma [K07210]
* gja1b (133997584): gap junction alpha-1 protein [K07372]
* 133990653: desmoglein-2-like protein [K07597]
* dsc2l (133990649): desmocollin 2 [K07601]
* 133999204: keratin, type I cytoskeletal 10-like [K07604]
* krt94 (134002230): keratin 94 [K07604]
* 133978158: vimentin-like [K07606]
* desmb (133976301): desmin [K07610]
* desma (133992537): desmin [K07610]
* ngs (133997750): desmin [K07610]
* kras (133981400): GTPase KRas [K07827]
* zgc:55558 (133999145): GTPase KRas [K07827]
* rras2 (133983945): Ras-related protein R-Ras2 [K07830]
* rras (133999663): Ras-related protein R-Ras2 [K07830]
* mrasa (133992750): Ras-related protein M-Ras [K07831]
* rac2 (133996807): Ras-related C3 botulinum toxin substrate 2 [K07860]
* rac3a (134000175): Ras-related C3 botulinum toxin substrate 3 [K07861]
* rac3b (134003761): Ras-related C3 botulinum toxin substrate 3 [K07861]
* lats2 (133992573): (RefSeq) serine/threonine-protein kinase LATS2 [K08791; EC 2.7.11.1]
* lats1 (133997579): (RefSeq) serine/threonine-protein kinase LATS1 isoform X1 [K08791; EC 2.7.11.1]
* csnk1a1 (133985506): (RefSeq) casein kinase I isoform X1 [K08957; EC 2.7.11.1]
* tead1a (133981698): transcriptional enhancer factor [K09448]
* 133981785: transcriptional enhancer factor [K09448]
* tead1b (133983803): transcriptional enhancer factor [K09448]
* tead3a (133987655): transcriptional enhancer factor [K09448]
* tead3b (134006441): transcriptional enhancer factor [K09448]
* jupa (133988814): junction plakoglobin [K10056]
* 133998944: junction plakoglobin [K10056]
* myo1ha (133978508): myosin I [K10356]
* 133980599: myosin I [K10356]
* myo1eb (133983140): myosin I [K10356]
* myo1ea (133983464): myosin I [K10356]
* myo1f (133984522): myosin I [K10356]
* myo1b (133992504): myosin I [K10356]
* 133993788: myosin I [K10356]
* 133995788: myosin I [K10356]
* 133995789: myosin I [K10356]
* myo1g (133997031): myosin I [K10356]
* myo7aa (133979962): (RefSeq) LOW QUALITY PROTEIN: myosin VIIAa [K10359]
* myo7ab (133993518): (RefSeq) unconventional myosin-VIIa [K10359]
* 134001130: formin 1 [K10367]
* dspa (133990284): desmoplakin [K10381]
* pkp2 (134004771): plakophilin 2 [K12642]
* erbin (133995329): erbb2-interacting protein [K12796]
* ppp1r1b (134000236): protein phosphatase 1 regulatory subunit 1B [K15494]
* 134003661: protein phosphatase 1 regulatory subunit 1B [K15494]
* ywhag2 (133980527): 14-3-3 protein gamma/eta [K16198]
* ywhag1 (133993742): 14-3-3 protein gamma/eta [K16198]
* pcdh2a39 (133986448): protocadherin alpha [K16493]
* 133994344: protocadherin alpha [K16493]
* 133986329: protocadherin beta [K16494]
* 133986305: protocadherin gamma-C5-like [K16497]
* pcdh20 (133980123): protocadherin delta 1 [K16498]
* 133984696: protocadherin delta 1 [K16498]
* pcdh11 (133985761): protocadherin delta 1 [K16498]
* 133985967: protocadherin delta 1 [K16498]
* pcdh20l (133986432): protocadherin delta 1 [K16498]
* pcdh7a (133992306): protocadherin delta 1 [K16498]
* pcdh1a (133994213): protocadherin delta 1 [K16498]
* pcdh7b (134005872): protocadherin delta 1 [K16498]
* pcdh17 (133977766): protocadherin 12/17/18, delta 2 [K16499]
* pcdh19 (133985408): protocadherin 12/17/18, delta 2 [K16499, K28837]
* pcdh18b (133985719): protocadherin 12/17/18, delta 2 [K16499]
* si:ch73-233f7.1 (133985737): protocadherin 12/17/18, delta 2 [K16499]
* pcdh12 (133985959): protocadherin 12/17/18, delta 2 [K16499]
* pcdh10b (133986057): protocadherin 12/17/18, delta 2 [K16499]
* 133990866: protocadherin 12/17/18, delta 2 [K16499]
* 133993072: protocadherin 12/17/18, delta 2 [K16499]
* pcdh8.2 (133993183): protocadherin 12/17/18, delta 2 [K16499]
* pcdh8.1 (133993250): protocadherin 12/17/18, delta 2 [K16499]
* 133993851: protocadherin 12/17/18, delta 2 [K16499]
* pcdh10a (133995612): protocadherin 12/17/18, delta 2 [K16499]
* 134000987: protocadherin 12/17/18, delta 2 [K16499]
* 133992184: protocadherin-15-like [K16500]
* 134003104: protocadherin-15-like [K16500]
* fat3a (133979922): protocadherin Fat 1/3 [K16506]
* fat2 (133985419): protocadherin Fat 1/3 [K16506]
* fat1a (133994393): protocadherin Fat 1/3 [K16506]
* 133994539: protocadherin Fat 1/3 [K16506]
* 133980879: protocadherin-16-like [K16507]
* wtip (133981332): LIM domain-containing protein [K16682]
* 133983310: LIM domain-containing protein [K16682]
* ajuba (134005771): LIM domain-containing protein [K16682]
* nf2a (133979069): merlin [K16684]
* nf2b (133994585): merlin [K16684]
* wwc1 (133994087): protein KIBRA [K16685]
* sav1 (134000680): scaffold protein salvador [K16686]
* yap1 (133980682): transcriptional coactivator YAP1 [K16687]
* 133994574: transcriptional coactivator YAP1 [K16687]
* 133992172: actin-related protein 2 [K17260]
* 134000004: actin-related protein 2 [K17260]
* zgc:101810 (134005672): actin-related protein 2 [K17260]
* 133997129: rho-associated protein kinase 2-like isoform X1 [K17388; EC 2.7.11.39]
* rock2a (134000398): (RefSeq) rho-associated protein kinase 2 isoform X1 [K17388; EC 2.7.11.39]
* shoc2 (133995674): leucine-rich repeat protein SHOC2 [K19613]
* ankrd6b (133997713): ankyrin repeat domain-containing protein 6 [K21435]
* 134001196: ankyrin repeat domain-containing protein 6 [K21435]
* ush1c (133982565): (RefSeq) harmonin [K21877]
* ush1ga (133999912): (RefSeq) pre-mRNA splicing regulator USH1G [K21878]
* 134003310: pre-mRNA splicing regulator USH1G-like [K21878]
* tmc1 (133978847): (RefSeq) transmembrane channel-like protein 1 [K21988]
* tmc2b (133979191): (RefSeq) transmembrane channel-like protein 2-B [K21988]
* 133980375: transmembrane channel-like protein 3 [K21988]
* tmc4 (133982910): (RefSeq) transmembrane channel-like protein 7 [K21988]
* tmc5 (133994501): (RefSeq) transmembrane channel-like protein 5 [K21988]
* tmc6b (133995628): (RefSeq) transmembrane channel-like protein 6b [K21988]
* tmc2a (133995759): (RefSeq) transmembrane channel-like protein 2-A [K21988]
* tmc6a (134000155): transmembrane channel-like protein 6 isoform X1 [K21988]
* tmc8 (134000953): (RefSeq) LOW QUALITY PROTEIN: transmembrane channel-like protein 7 [K21988]
* 134002181: transmembrane channel-like protein 7 [K21988]
* cdh26.1 (133987674): cadherin 26 [K22658]
* 133987676: cadherin 26 [K22658]
* cdh27 (134003323): cadherin 26 [K22658]
* 133977402: LIM domain and actin-binding protein 1 [K23026]
* lima1a (133988342): LIM domain and actin-binding protein 1 [K23026]
* ctnnd2b (133990285): catenin delta-2 [K23491]
* ctnnd2a (134001978): catenin delta-2 [K23491]
* cib2 (133982164): (RefSeq) calcium and integrin-binding family member 2 isoform X1 [K23837]
* 133987071: calcium and integrin-binding family member 2-like [K23837]
* lhfpl4a (133978151): (RefSeq) LHFPL tetraspan subfamily member 3 protein [K23893]
* 133979509: LHFPL tetraspan subfamily member 2a protein-like [K23893]
* 133980657: LHFPL tetraspan subfamily member 6 protein [K23893]
* 133982481: LHFPL tetraspan subfamily member 3 protein-like [K23893]
* 133988104: LHFPL tetraspan subfamily member 4 protein-like [K23893]
* lhfpl4b (133988134): (RefSeq) LHFPL tetraspan subfamily member 3 protein [K23893]
* lhfpl5b (133988139): (RefSeq) LHFPL tetraspan subfamily member 5b [K23893]
* lhfpl2a (133995009): (RefSeq) LHFPL tetraspan subfamily member 2a protein [K23893]
* lhfpl5a (134003532): (RefSeq) LHFPL tetraspan subfamily member 5 protein [K23893]
* lhfpl3 (134004784): (RefSeq) LOW QUALITY PROTEIN: LHFPL tetraspan subfamily member 3 protein [K23893]
* tmie (133991052): transmembrane inner ear expressed protein [K23907]
* 133980689: plakophilin 3 [K28841]
* pkp3a (133982227): plakophilin 3 [K28841]
